Transport, extracellular in Propionibacterium namnetense SK182B JCVI (part 3 of 3)
Subsystem of AGORA2 Propionibacterium namnetense SK182B JCVI, a genome-scale metabolic model of Propionibacterium namnetense SK182B JCVI, version 2.01. It holds 464 reactions and 117 genes.
Reactions are grouped by the subsystem they have in other AGORA2 strains.

- H+ [extracellular] + Morphine 6-Glucuronide [extracellular] -> H+ [cytoplasm] + Morphine 6-Glucuronide [cytoplasm]. Glucuronate transport in via proton symport Morphine 6-Glucuronide, no gene assigned.
- Morphine [cytoplasm] -> Morphine [extracellular]. beta-glucuronidase reaction product export Morphine, no gene assigned.
- ATP [cytoplasm] + H2O [cytoplasm] + methanesulfonate [extracellular] -> ADP [cytoplasm] + H+ [cytoplasm] + methanesulfonate [cytoplasm] + phosphate [cytoplasm]. methanesulfonate transport via ABC system (periplasm), encoded by unknown genes and HMPREF1162_RS01450.
- H+ [extracellular] + Metronidazole Beta-D-Glucuronide [extracellular] -> H+ [cytoplasm] + Metronidazole Beta-D-Glucuronide [cytoplasm]. Glucuronate transport in via proton symport Metronidazole Beta-D-Glucuronide, no gene assigned.
- Metronidazole [cytoplasm] -> Metronidazole [extracellular]. beta-glucuronidase reaction product export Metronidazole, no gene assigned.
- H+ [extracellular] + Sodium [cytoplasm] <-> H+ [cytoplasm] + Sodium [extracellular]. Sodium Proton Antiporter (H:Na Is 1:1), encoded by HMPREF1162_RS06245.
- Ammonium [extracellular] <-> Ammonium [cytoplasm]. Transport of Ammonium ion (EC 3.2.1.18), no gene assigned.
- NMN [extracellular] -> NMN [cytoplasm]. NMN permease, no gene assigned.
- H+ [extracellular] + Nitrate [extracellular] -> H+ [cytoplasm] + Nitrate [cytoplasm]. nitrate transport in via proton symport, encoded by HMPREF1162_RS05465.
- Nitrite [cytoplasm] + Nitrate [extracellular] -> Nitrite [extracellular] + Nitrate [cytoplasm]. nitrate transport in via nitrite antiport, encoded by 1051006.4.1121_9.peg.
- H+ [extracellular] + Nisoldipine (M5) Glucuronide [extracellular] -> H+ [cytoplasm] + Nisoldipine (M5) Glucuronide [cytoplasm]. Glucuronate transport in via proton symport Nisoldipine (M5) Glucuronide, no gene assigned.
- Nisoldipine (M5) [cytoplasm] -> Nisoldipine (M5) [extracellular]. beta-glucuronidase reaction product export Nisoldipine (M5), no gene assigned.
- H+ [extracellular] + Norverapamil Glucuronide [extracellular] -> H+ [cytoplasm] + Norverapamil Glucuronide [cytoplasm]. Glucuronate transport in via proton symport Norverapamil Glucuronide, no gene assigned.
- Norverapamil [cytoplasm] -> Norverapamil [extracellular]. beta-glucuronidase reaction product export Norverapamil, no gene assigned.
- N-Hydroxylated Phenacetin Glucuronide [extracellular] + H+ [extracellular] -> N-Hydroxylated Phenacetin Glucuronide [cytoplasm] + H+ [cytoplasm]. Glucuronate transport in via proton symport N-Hydroxylated Phenacetin Glucuronide, no gene assigned.
- N-Hydroxylated Phenacetin [cytoplasm] -> N-Hydroxylated Phenacetin [extracellular]. beta-glucuronidase reaction product export N-Hydroxylated Phenacetin, no gene assigned.
- O2 [extracellular] -> O2 [cytoplasm]. O2 transport in via diffusion, no gene assigned.
- H+ [extracellular] + O-Desmethylepigalantamine Glucuronide [extracellular] -> H+ [cytoplasm] + O-Desmethylepigalantamine Glucuronide [cytoplasm]. Glucuronate transport in via proton symport O-Desmethylepigalantamine Glucuronide, no gene assigned.
- O-Desmethylepigalantamine [cytoplasm] -> O-Desmethylepigalantamine [extracellular]. beta-glucuronidase reaction product export O-Desmethylepigalantamine, no gene assigned.
- H+ [extracellular] + O-Desmethylgalantamine Glucuronide [extracellular] -> H+ [cytoplasm] + O-Desmethylgalantamine Glucuronide [cytoplasm]. Glucuronate transport in via proton symport O-Desmethylgalantamine Glucuronide, no gene assigned.
- O-Desmethylgalantamine [cytoplasm] -> O-Desmethylgalantamine [extracellular]. beta-glucuronidase reaction product export O-Desmethylgalantamine, no gene assigned.
- H+ [extracellular] + Etravarine Monohydroxylated Glucuronide (M7) [extracellular] -> H+ [cytoplasm] + Etravarine Monohydroxylated Glucuronide (M7) [cytoplasm]. Glucuronate transport in via proton symport Etravarine Monohydroxylated Glucuronide (M7), no gene assigned.
- Etravarine Monohydroxylated (M1, M2, M3) [cytoplasm] -> Etravarine Monohydroxylated (M1, M2, M3) [extracellular]. beta-glucuronidase reaction product export Etravarine Monohydroxylated (M1  M2  M3), no gene assigned.
- H+ [extracellular] + Phenobarbital O-Glucuronide [extracellular] -> H+ [cytoplasm] + Phenobarbital O-Glucuronide [cytoplasm]. Glucuronate transport in via proton symport Phenobarbital O-Glucuronide, no gene assigned.
- P-Hydroxyphenobarbital [cytoplasm] -> P-Hydroxyphenobarbital [extracellular]. beta-glucuronidase reaction product export P-Hydroxyphenobarbital, no gene assigned.
- ATP [cytoplasm] + H2O [cytoplasm] + Lead [cytoplasm] -> ADP [cytoplasm] + H+ [cytoplasm] + Lead [extracellular] + phosphate [cytoplasm]. Lead (Pb+2) ABC transporter, encoded by HMPREF1162_RS04780 or HMPREF1162_RS05885 or HMPREF1162_RS03820.
- H+ [extracellular] + L-phenylalanine [extracellular] <-> H+ [cytoplasm] + L-phenylalanine [cytoplasm]. L-phenylalanine reversible transport via proton symport, encoded by 1051006.4.2247_17.peg or 1051006.4.545_17.peg.
- H+ [extracellular] + 3-(3-Hydroxyphenyl)Propionate Glucuronide [extracellular] -> H+ [cytoplasm] + 3-(3-Hydroxyphenyl)Propionate Glucuronide [cytoplasm]. Glucuronate transport in via proton symport 3-(3-Hydroxyphenyl)Propionate Glucuronide, no gene assigned.
- p-hydroxyphenylpropionic acid [cytoplasm] -> p-hydroxyphenylpropionic acid [extracellular]. beta-glucuronidase reaction product export 3-(3-hydroxyphenyl)propionate, no gene assigned.
- H+ [extracellular] + Phenacetin Glucuronide [extracellular] -> H+ [cytoplasm] + Phenacetin Glucuronide [cytoplasm]. Glucuronate transport in via proton symport Phenacetin Glucuronide, no gene assigned.
- Pimelate [extracellular] <-> Pimelate [cytoplasm]. pimelate transport via diffusion, reversible, no gene assigned.
- ATP [cytoplasm] + H2O [cytoplasm] + phosphate [extracellular] -> ADP [cytoplasm] + H+ [cytoplasm] + 2 phosphate [cytoplasm]. phosphate transport via ABC system (EC 3.6.3.27), encoded by HMPREF1162_RS06680 and HMPREF1162_RS06685 and HMPREF1162_RS06670 and HMPREF1162_RS06675.
- H+ [extracellular] + phosphate [extracellular] <-> H+ [cytoplasm] + phosphate [cytoplasm]. Transport of Orthophosphate (EC 3.2.1.18), encoded by HMPREF1162_RS10985.
- Sodium [extracellular] + (R)-Pantothenate [extracellular] -> Sodium [cytoplasm] + (R)-Pantothenate [cytoplasm]. Pantothenate sodium symporter, no gene assigned.
- Diphosphate [cytoplasm] -> Diphosphate [extracellular]. Diphosphate exporter, encoded by HMPREF1162_RS10985.
- H+ [extracellular] + Probenecid Acyl Beta-D-Glucuronide [extracellular] -> H+ [cytoplasm] + Probenecid Acyl Beta-D-Glucuronide [cytoplasm]. Glucuronate transport in via proton symport Probenecid Acyl Beta-D-Glucuronide, no gene assigned.
- Probenecid [cytoplasm] -> Probenecid [extracellular]. beta-glucuronidase reaction product export Probenecid, no gene assigned.
- H+ [extracellular] + Prontosil Glucuronide [extracellular] -> H+ [cytoplasm] + Prontosil Glucuronide [cytoplasm]. Glucuronate transport in via proton symport Prontosil Glucuronide, no gene assigned.
- Prontosil [cytoplasm] -> Prontosil [extracellular]. beta-glucuronidase reaction product export Prontosil, no gene assigned.
- H+ [extracellular] + Propranolol Glucuronide [extracellular] -> H+ [cytoplasm] + Propranolol Glucuronide [cytoplasm]. Glucuronate transport in via proton symport Propranolol Glucuronide, no gene assigned.
- Propranolol [cytoplasm] -> Propranolol [extracellular]. beta-glucuronidase reaction product export Propranolol, no gene assigned.
- ATP [cytoplasm] + H2O [cytoplasm] + L-proline [extracellular] -> ADP [cytoplasm] + H+ [cytoplasm] + phosphate [cytoplasm] + L-proline [cytoplasm]. L-proline transport via ABC system, encoded by HMPREF1162_RS07045 or HMPREF1162_RS00260 or HMPREF1162_RS07030.
- H+ [extracellular] + Paroxetine Mii Glucuronide [extracellular] -> H+ [cytoplasm] + Paroxetine Mii Glucuronide [cytoplasm]. Glucuronate transport in via proton symport Paroxetine Mii Glucuronide, no gene assigned.
- Paroxetine Mii [cytoplasm] -> Paroxetine Mii [extracellular]. beta-glucuronidase reaction product export Paroxetine Mii, no gene assigned.
- H+ [extracellular] + Paroxetine Mi Glucuronide [extracellular] -> H+ [cytoplasm] + Paroxetine Mi Glucuronide [cytoplasm]. Glucuronate transport in via proton symport Paroxetine Mi Glucuronide, no gene assigned.
- Paroxetine Mi [cytoplasm] -> Paroxetine Mi [extracellular]. beta-glucuronidase reaction product export Paroxetine Mi, no gene assigned.
- H+ [extracellular] + Putrescine [extracellular] -> H+ [cytoplasm] + Putrescine [cytoplasm]. putrescine transport in via proton symport, no gene assigned.
- H+ [extracellular] + pitavastatin-glucuronide [extracellular] -> H+ [cytoplasm] + pitavastatin-glucuronide [cytoplasm]. Glucuronate transport in via proton symport pitavastatin-glucuronide, no gene assigned.
- pitavastatin [cytoplasm] -> pitavastatin [extracellular]. beta-glucuronidase reaction product export pitavastatin, no gene assigned.
- H+ [extracellular] + pravastatin glucuronide [extracellular] -> H+ [cytoplasm] + pravastatin glucuronide [cytoplasm]. Glucuronate transport in via proton symport pravastatin glucuronide, no gene assigned.
- pravastatin [cytoplasm] -> pravastatin [extracellular]. beta-glucuronidase reaction product export pravastatin, no gene assigned.
- H+ [extracellular] + Lactam N-Glucuronide Of R406 [extracellular] -> H+ [cytoplasm] + Lactam N-Glucuronide Of R406 [cytoplasm]. Glucuronate transport in via proton symport Lactam N-Glucuronide Of R406, no gene assigned.
- R406 [cytoplasm] -> R406 [extracellular]. beta-glucuronidase reaction product export R406, no gene assigned.
- H+ [extracellular] + Glucuronide R529 [extracellular] -> H+ [cytoplasm] + Glucuronide R529 [cytoplasm]. Glucuronate transport in via proton symport Glucuronide R529, no gene assigned.
- R529 [cytoplasm] -> R529 [extracellular]. beta-glucuronidase reaction product export R529, no gene assigned.
- Regorafenib [cytoplasm] -> Regorafenib [extracellular]. beta-glucuronidase reaction product export regorafenib, no gene assigned.
- H+ [extracellular] + Repaglinide Acyl-Beta-D-Glucuronide [extracellular] -> H+ [cytoplasm] + Repaglinide Acyl-Beta-D-Glucuronide [cytoplasm]. Glucuronate transport in via proton symport Repaglinide Acyl-Beta-D-Glucuronide, no gene assigned.
- Repaglinide [cytoplasm] -> Repaglinide [extracellular]. beta-glucuronidase reaction product export Repaglinide, no gene assigned.
- H+ [extracellular] + Riboflavin [extracellular] -> H+ [cytoplasm] + Riboflavin [cytoplasm]. riboflavin transport in via proton symport, no gene assigned.
- Riboflavin [extracellular] <-> Riboflavin [cytoplasm]. Postulated Transport Reaction, encoded by 1051006.4.112.peg.
- H+ [extracellular] + SKF 104557 Carbamyl Glucuronide [extracellular] -> H+ [cytoplasm] + SKF 104557 Carbamyl Glucuronide [cytoplasm]. Glucuronate transport in via proton symport SKF 104557 Carbamyl Glucuronide, no gene assigned.
- SKF 104557 (N-Despropyl Ropinirole) [cytoplasm] -> SKF 104557 (N-Despropyl Ropinirole) [extracellular]. beta-glucuronidase reaction product export SKF 104557  (N-Despropyl Ropinirole), no gene assigned.
- H+ [extracellular] + SKF 96990 Glucuronide [extracellular] -> H+ [cytoplasm] + SKF 96990 Glucuronide [cytoplasm]. Glucuronate transport in via proton symport SKF 96990 Glucuronide, no gene assigned.
- SKF 96990 [cytoplasm] -> SKF 96990 [extracellular]. beta-glucuronidase reaction product export SKF 96990, no gene assigned.
- H+ [extracellular] + SKF 89124 Glucuronide [extracellular] -> H+ [cytoplasm] + SKF 89124 Glucuronide [cytoplasm]. Glucuronate transport in via proton symport SKF 89124 Glucuronide, no gene assigned.
- Hydroxy Ropinirole [cytoplasm] -> Hydroxy Ropinirole [extracellular]. beta-glucuronidase reaction product export Hydroxy Ropinirole, no gene assigned.
- H+ [extracellular] + rosuvastatin-glucuronide [extracellular] -> H+ [cytoplasm] + rosuvastatin-glucuronide [cytoplasm]. Glucuronate transport in via proton symport rosuvastatin-glucuronide, no gene assigned.
- rosuvastatin [cytoplasm] -> rosuvastatin [extracellular]. beta-glucuronidase reaction product export rosuvastatin, no gene assigned.
- Phosphoenolpyruvate [cytoplasm] + Salicin [extracellular] -> Pyruvate [cytoplasm] + Salicin 6-phosphate [cytoplasm]. salicin transport via PEP:Pyr PTS, encoded by HMPREF1162_RS01980 and HMPREF1162_RS06735 and HMPREF1162_RS01980 and unknown gene and HMPREF1162_RS01980.
- Phosphoenolpyruvate [cytoplasm] + D-glucitol [extracellular] -> Pyruvate [cytoplasm] + D-Sorbitol 6-phosphate [cytoplasm]. D sorbitol transport via PEPPyr PTS, encoded by HMPREF1162_RS00235 and HMPREF1162_RS00230 and unknown gene and (HMPREF1162_RS06755 or HMPREF1162_RS00225) and HMPREF1162_RS06735.
- H+ [extracellular] + D-glucitol [extracellular] <-> H+ [cytoplasm] + D-glucitol [cytoplasm]. D sorbitol transport in via proton symport, no gene assigned.
- Sb-611855 (Intermediate Of M3) [cytoplasm] -> Sb-611855 (Intermediate Of M3) [extracellular]. beta-glucuronidase reaction product export Sb-611855 (Intermediate Of M3), no gene assigned.
- Sb_Y (Intermediate Of M4) [cytoplasm] -> Sb_Y (Intermediate Of M4) [extracellular]. beta-glucuronidase reaction product export Sb_Y (Intermediate Of M4), no gene assigned.
- H+ [extracellular] + SCH 488128 [extracellular] -> H+ [cytoplasm] + SCH 488128 [cytoplasm]. Glucuronate transport in via proton symport SCH 488128, no gene assigned.
- H+ [extracellular] + SCH 57871 Glucuronide [extracellular] -> H+ [cytoplasm] + SCH 57871 Glucuronide [cytoplasm]. Glucuronate transport in via proton symport SCH 57871 Glucuronide, no gene assigned.
- SCH 57871 [cytoplasm] -> SCH 57871 [extracellular]. beta-glucuronidase reaction product export SCH 57871, no gene assigned.
- H+ [extracellular] + Nw 1689 Acyl Glucuronide [extracellular] -> H+ [cytoplasm] + Nw 1689 Acyl Glucuronide [cytoplasm]. Glucuronate transport in via proton symport Nw 1689 Acyl Glucuronide, no gene assigned.
- Nw 1689 (N-Dealkylated Safinamide) [cytoplasm] -> Nw 1689 (N-Dealkylated Safinamide) [extracellular]. beta-glucuronidase reaction product export Nw 1689 (N-Dealkylated Safinamide), no gene assigned.
- H+ [extracellular] + Sulfathiazole Glucuronide [extracellular] -> H+ [cytoplasm] + Sulfathiazole Glucuronide [cytoplasm]. Glucuronate transport in via proton symport Sulfathiazole Glucuronide, no gene assigned.
- Sulfathiazole [cytoplasm] -> Sulfathiazole [extracellular]. beta-glucuronidase reaction product export Sulfathiazole, no gene assigned.
- H+ [extracellular] + simvastatin-acyl-glucuronide [extracellular] -> H+ [cytoplasm] + simvastatin-acyl-glucuronide [cytoplasm]. Glucuronate transport in via proton symport simvastatin-acyl-glucuronide, no gene assigned.
- H+ [extracellular] + 2-Sulfamoylacetylphenol Glucuronide [extracellular] -> H+ [cytoplasm] + 2-Sulfamoylacetylphenol Glucuronide [cytoplasm]. Glucuronate transport in via proton symport 2-Sulfamoylacetylphenol Glucuronide, no gene assigned.
- 2-Sulfamoylacetylphenol [cytoplasm] -> 2-Sulfamoylacetylphenol [extracellular]. beta-glucuronidase reaction product export 2-Sulfamoylacetylphenol, no gene assigned.
- simvastatin dihydroxy acid form [cytoplasm] -> simvastatin dihydroxy acid form [extracellular]. beta-glucuronidase reaction product export simvastatin dihydroxy acid form, no gene assigned.
- H+ [extracellular] + SN38 glucuronide [extracellular] -> H+ [cytoplasm] + SN38 glucuronide [cytoplasm]. Glucuronate transport in via proton symport SN38 glucuronide, no gene assigned.
- SN-38 [cytoplasm] -> SN-38 [extracellular]. beta-glucuronidase reaction product export SN-38 (active metabolite of irinotecan), no gene assigned.
- H+ [extracellular] + sulfate [extracellular] <-> H+ [cytoplasm] + sulfate [cytoplasm]. sulfate transport in via proton symport, no gene assigned.
- ATP [cytoplasm] + H2O [cytoplasm] + Spermidine [extracellular] -> ADP [cytoplasm] + H+ [cytoplasm] + phosphate [cytoplasm] + Spermidine [cytoplasm]. spermidine transport via ABC system (EC 3.6.3.31), no gene assigned.
- H+ [extracellular] + Sulfinpyrazone Glucuronide [extracellular] -> H+ [cytoplasm] + Sulfinpyrazone Glucuronide [cytoplasm]. Glucuronate transport in via proton symport Sulfinpyrazone Glucuronide, no gene assigned.
- H+ [extracellular] + Sulfinpyrazone Sulfone Glucuronide [extracellular] -> H+ [cytoplasm] + Sulfinpyrazone Sulfone Glucuronide [cytoplasm]. Glucuronate transport in via proton symport Sulfinpyrazone Sulfone Glucuronide, no gene assigned.
- Sulfinpyrazone Sulfone [cytoplasm] -> Sulfinpyrazone Sulfone [extracellular]. beta-glucuronidase reaction product export Sulfinpyrazone Sulfone, no gene assigned.
- Sulfinpyrazone [cytoplasm] -> Sulfinpyrazone [extracellular]. beta-glucuronidase reaction product export Sulfinpyrazone, no gene assigned.
- H+ [extracellular] + Sitagliptin M3 (Ether Glucuronide Conjugate Of A Hydroxylated Derivative) [extracellular] -> H+ [cytoplasm] + Sitagliptin M3 (Ether Glucuronide Conjugate Of A Hydroxylated Derivative) [cytoplasm]. Glucuronate transport in via proton symport Sitagliptin M3 (Ether Glucuronide Conjugate Of A Hydroxylated Derivative), no gene assigned.
- H+ [extracellular] + Sitagliptin M4 (N-Carbomyl Glucuronide Conjugate) [extracellular] -> H+ [cytoplasm] + Sitagliptin M4 (N-Carbomyl Glucuronide Conjugate) [cytoplasm]. Glucuronate transport in via proton symport Sitagliptin M4 (N-Carbomyl Glucuronide Conjugate), no gene assigned.
- Sitagliptin [cytoplasm] -> Sitagliptin [extracellular]. beta-glucuronidase reaction product export Sitagliptin, no gene assigned.
- H+ [extracellular] + Succinate [extracellular] <-> H+ [cytoplasm] + Succinate [cytoplasm]. succinate transport via proton symport, no gene assigned.
- Phosphoenolpyruvate [cytoplasm] + Sucrose [extracellular] -> Pyruvate [cytoplasm] + Sucrose 6-phosphate [cytoplasm]. sucrose transport via PEP:Pyr PTS (EC 2.7.1.69), encoded by unknown gene and HMPREF1162_RS06735 and unknown genes.
- ATP [cytoplasm] + H2O [cytoplasm] + sulfoacetate [extracellular] -> ADP [cytoplasm] + H+ [cytoplasm] + phosphate [cytoplasm] + sulfoacetate [cytoplasm]. sulfoacetate transport via ABC system, encoded by unknown genes and HMPREF1162_RS01450.
- S-4-Hydroxywarfarin Glucuronate [extracellular] + H+ [extracellular] -> S-4-Hydroxywarfarin Glucuronate [cytoplasm] + H+ [cytoplasm]. Glucuronate transport in via proton symport S-4-Hydroxywarfarin Glucuronate, no gene assigned.
- S-4-Hydroxywarfarin [cytoplasm] -> S-4-Hydroxywarfarin [extracellular]. beta-glucuronidase reaction product export S-4-Hydroxywarfarin, no gene assigned.
- S-6-Hydroxywarfarin Glucuronate [extracellular] + H+ [extracellular] -> S-6-Hydroxywarfarin Glucuronate [cytoplasm] + H+ [cytoplasm]. Glucuronate transport in via proton symport S-6-Hydroxywarfarin Glucuronate, no gene assigned.
- S-6-Hydroxywarfarin [cytoplasm] -> S-6-Hydroxywarfarin [extracellular]. beta-glucuronidase reaction product export S-6-Hydroxywarfarin, no gene assigned.
- H+ [extracellular] + N-(2-Methyl-3-Chlorophenyl)-Anthranilic Acid [extracellular] -> H+ [cytoplasm] + N-(2-Methyl-3-Chlorophenyl)-Anthranilic Acid [cytoplasm]. Glucuronate transport in via proton symport N-(2-Methyl-3-Chlorophenyl)-Anthranilic Acid, no gene assigned.
- ATP [cytoplasm] + H2O [cytoplasm] + Taurine [extracellular] -> ADP [cytoplasm] + H+ [cytoplasm] + phosphate [cytoplasm] + Taurine [cytoplasm]. taurine transport via ABC system (EC 3.6.3.36), encoded by unknown genes and HMPREF1162_RS01450) or HMPREF1162_RS01455 or HMPREF1162_RS11630.
- H+ [extracellular] + Troglitazone Glucuronide [extracellular] -> H+ [cytoplasm] + Troglitazone Glucuronide [cytoplasm]. Glucuronate transport in via proton symport Troglitazone Glucuronide, no gene assigned.
- Troglitazone [cytoplasm] -> Troglitazone [extracellular]. beta-glucuronidase reaction product export Troglitazone, no gene assigned.
- H+ [cytoplasm] + Thiamin [extracellular] <-> H+ [extracellular] + Thiamin [cytoplasm]. Thiamine Transport in via Proton Antiport, encoded by HMPREF1162_RS04625 or HMPREF1162_RS05665.
- thiomethyl-sulphoxide-conjugate-acetaminophen [cytoplasm] -> thiomethyl-sulphoxide-conjugate-acetaminophen [extracellular]. beta-glucuronidase reaction product export thiomethyl-sulphoxide-conjugate-acetaminophen, no gene assigned.
- Tolfenamic Acid 1A [cytoplasm] -> Tolfenamic Acid 1A [extracellular]. beta-glucuronidase reaction product export Tolfenamic Acid 1A, no gene assigned.
- Tolfenamic Acid 1B [cytoplasm] -> Tolfenamic Acid 1B [extracellular]. beta-glucuronidase reaction product export Tolfenamic Acid 1B, no gene assigned.
- Tolfenamic Acid 1X [cytoplasm] -> Tolfenamic Acid 1X [extracellular]. beta-glucuronidase reaction product export Tolfenamic Acid 1X, no gene assigned.
- Tolfenamic Acid 2A [cytoplasm] -> Tolfenamic Acid 2A [extracellular]. beta-glucuronidase reaction product export Tolfenamic Acid 2A, no gene assigned.
- Tolfenamic Acid 2 [cytoplasm] -> Tolfenamic Acid 2 [extracellular]. beta-glucuronidase reaction product export Tolfenamic Acid 2, no gene assigned.
- Tolfenamic Acid 3 [cytoplasm] -> Tolfenamic Acid 3 [extracellular]. beta-glucuronidase reaction product export Tolfenamic Acid 3, no gene assigned.
- Tolfenamic Acid 4 [cytoplasm] -> Tolfenamic Acid 4 [extracellular]. beta-glucuronidase reaction product export Tolfenamic Acid 4, no gene assigned.
- H+ [extracellular] + N-(2-Hydroxymethyl-3-Chlorophenyl)-Anthranilic Acid [extracellular] -> H+ [cytoplasm] + N-(2-Hydroxymethyl-3-Chlorophenyl)-Anthranilic Acid [cytoplasm]. Glucuronate transport in via proton symport N-(2-Hydroxymethyl-3-Chlorophenyl)-Anthranilic Acid, no gene assigned.
- H+ [extracellular] + N-(2-Hydroxymethyl-3-Chloro-4-Hydroxyphenyl)-Anthranilic Acid [extracellular] -> H+ [cytoplasm] + N-(2-Hydroxymethyl-3-Chloro-4-Hydroxyphenyl)-Anthranilic Acid [cytoplasm]. Glucuronate transport in via proton symport N-(2-Hydroxymethyl-3-Chloro-4-Hydroxyphenyl)-Anthranilic Acid, no gene assigned.
- H+ [extracellular] + N-(2-Formyl-3-Chlorophenyl) Anthranilic Acid [extracellular] -> H+ [cytoplasm] + N-(2-Formyl-3-Chlorophenyl) Anthranilic Acid [cytoplasm]. Glucuronate transport in via proton symport N-(2-Formyl-3-Chlorophenyl) Anthranilic Acid, no gene assigned.
- H+ [extracellular] + Tolfenamic Acid M4A [extracellular] -> H+ [cytoplasm] + Tolfenamic Acid M4A [cytoplasm]. Glucuronate transport in via proton symport Tolfenamic Acid M4A, no gene assigned.
- H+ [extracellular] + N-(2-Methyl-3- Chloro-4-Hydroxyphenyl)-Anthranilic Acid [extracellular] -> H+ [cytoplasm] + N-(2-Methyl-3- Chloro-4-Hydroxyphenyl)-Anthranilic Acid [cytoplasm]. Glucuronate transport in via proton symport N-(2-Methyl-3- Chloro-4-Hydroxyphenyl)-Anthranilic Acid, no gene assigned.
- H+ [extracellular] + Tolfenamic Acid M5A [extracellular] -> H+ [cytoplasm] + Tolfenamic Acid M5A [cytoplasm]. Glucuronate transport in via proton symport Tolfenamic Acid M5A, no gene assigned.
- H+ [extracellular] + Tolfenamic Acid M5B [extracellular] -> H+ [cytoplasm] + Tolfenamic Acid M5B [cytoplasm]. Glucuronate transport in via proton symport Tolfenamic Acid M5B, no gene assigned.
- H+ [extracellular] + N-(2-Carboxy-3-Chlorophenyl)-Anthranilic Acid [extracellular] -> H+ [cytoplasm] + N-(2-Carboxy-3-Chlorophenyl)-Anthranilic Acid [cytoplasm]. Glucuronate transport in via proton symport N-(2-Carboxy-3-Chlorophenyl)-Anthranilic Acid, no gene assigned.
- H+ [extracellular] + N-(2-Methyl-3-Chloro-4-Metoxyphenyl)-Anthranilic Acid [extracellular] -> H+ [cytoplasm] + N-(2-Methyl-3-Chloro-4-Metoxyphenyl)-Anthranilic Acid [cytoplasm]. Glucuronate transport in via proton symport N-(2-Methyl-3-Chloro-4-Metoxyphenyl)-Anthranilic Acid, no gene assigned.
- Tolfenamic Acid [cytoplasm] -> Tolfenamic Acid [extracellular]. beta-glucuronidase reaction product export Tolfenamic Acid, no gene assigned.
- H+ [extracellular] + Telmisartan Glucuronide [extracellular] -> H+ [cytoplasm] + Telmisartan Glucuronide [cytoplasm]. Glucuronate transport in via proton symport Telmisartan Glucuronide, no gene assigned.
- Telmisartan [cytoplasm] -> Telmisartan [extracellular]. beta-glucuronidase reaction product export Telmisartan, no gene assigned.
- thiomethyl-conjugate-acetaminophen [cytoplasm] -> thiomethyl-conjugate-acetaminophen [extracellular]. beta-glucuronidase reaction product export thiomethyl-conjugate-acetaminophen, no gene assigned.
- H+ [extracellular] + Tolcapone N-Acetyl Amino Glucuronide [extracellular] -> H+ [cytoplasm] + Tolcapone N-Acetyl Amino Glucuronide [cytoplasm]. Glucuronate transport in via proton symport Tolcapone N-Acetyl Amino Glucuronide, no gene assigned.
- Tolcapone N-Acetyl Amino Metabolite [cytoplasm] -> Tolcapone N-Acetyl Amino Metabolite [extracellular]. beta-glucuronidase reaction product export Tolcapone N-Acetyl Amino Metabolite, no gene assigned.
- H+ [extracellular] + Tolcapone Amine Glucuronide [extracellular] -> H+ [cytoplasm] + Tolcapone Amine Glucuronide [cytoplasm]. Glucuronate transport in via proton symport Tolcapone Amine Glucuronide, no gene assigned.
- Tolcapone Amine Derivative [cytoplasm] -> Tolcapone Amine Derivative [extracellular]. beta-glucuronidase reaction product export Tolcapone Amine Derivative, no gene assigned.
- H+ [extracellular] + Tolcapone 3-Beta-D-Glucuronide [extracellular] -> H+ [cytoplasm] + Tolcapone 3-Beta-D-Glucuronide [cytoplasm]. Glucuronate transport in via proton symport Tolcapone 3-Beta-D-Glucuronide, no gene assigned.
- Tolcapone [cytoplasm] -> Tolcapone [extracellular]. beta-glucuronidase reaction product export Tolcapone, no gene assigned.
- Tempol Hydroxylamine [cytoplasm] -> Tempol Hydroxylamine [extracellular]. beta-glucuronidase reaction product export Tempol Hydroxylamine, no gene assigned.
- H+ [extracellular] + Tempol 1-O-Glucuronide And 4-O-Glucoside [extracellular] -> H+ [cytoplasm] + Tempol 1-O-Glucuronide And 4-O-Glucoside [cytoplasm]. Glucuronate transport in via proton symport Tempol 1-O-Glucuronide And 4-O-Glucoside, no gene assigned.
- H+ [extracellular] + Tempol 4-O-Glucuronide [extracellular] -> H+ [cytoplasm] + Tempol 4-O-Glucuronide [cytoplasm]. Glucuronate transport in via proton symport Tempol 4-O-Glucuronide, no gene assigned.
- Tempol 4-O-Glucoside [cytoplasm] -> Tempol 4-O-Glucoside [extracellular]. beta-glucuronidase reaction product export Tempol 4-O-Glucoside, no gene assigned.
- Phosphoenolpyruvate [cytoplasm] + Trehalose [extracellular] -> Pyruvate [cytoplasm] + alpha,alpha-Trehalose 6-phosphate [cytoplasm]. trehalose transport via PEP:Pyr PTS (EC 2.7.1.69), encoded by unknown genes and HMPREF1162_RS06735.
- H+ [extracellular] + L-tryptophan [extracellular] <-> H+ [cytoplasm] + L-tryptophan [cytoplasm]. L-tryptophan reversible transport via proton symport, encoded by 1051006.4.2247_17.peg or 1051006.4.545_17.peg.
- H+ [extracellular] + thiomethyl-sulphoxide-acetaminophen-glucuronide [extracellular] -> H+ [cytoplasm] + thiomethyl-sulphoxide-acetaminophen-glucuronide [cytoplasm]. Glucuronate transport in via proton symport thiomethyl-sulphoxide-acetaminophen-glucuronide, no gene assigned.
- H+ [extracellular] + L-tyrosine [extracellular] <-> H+ [cytoplasm] + L-tyrosine [cytoplasm]. L-tyrosine reversible transport via proton symport, encoded by 1051006.4.2247_17.peg or 1051006.4.545_17.peg.
- H+ [extracellular] + uracil [extracellular] <-> H+ [cytoplasm] + uracil [cytoplasm]. uracil transport in via proton symport reversible, encoded by HMPREF1162_RS05665 or HMPREF1162_RS04625 or HMPREF1162_RS07440.
- H+ [extracellular] + L-valine [extracellular] <-> H+ [cytoplasm] + L-valine [cytoplasm]. L-valine reversible transport via proton symport, encoded by HMPREF1162_RS10890.
- Sodium [extracellular] + L-valine [extracellular] -> Sodium [cytoplasm] + L-valine [cytoplasm]. L-Valine Transport in via Sodium Symport, encoded by 1051006.4.2237_27.peg.
- L-arginine [extracellular] + Ornithine [cytoplasm] <-> L-arginine [cytoplasm] + Ornithine [extracellular]. Y+Lat2 Utilized Transport, encoded by 1051006.4.1194.peg or 1051006.4.491.peg.
- Chloride [extracellular] <-> Chloride [cytoplasm]. Major Facilitator(MFS) TCDB:2.A.1.14.6, encoded by HMPREF1162_RS10090 or HMPREF1162_RS04850.
- H+ [extracellular] + L-serine [extracellular] -> H+ [cytoplasm] + L-serine [cytoplasm]. Major Facilitator (Mfs) Tcdb:2.A.18.8.1, encoded by HMPREF1162_RS04085 or HMPREF1162_RS07630 or HMPREF1162_RS07635 or HMPREF1162_RS01140.
- L-serine [extracellular] <-> L-serine [cytoplasm]. Major Facilitator (Mfs) Tcdb:2.A.1.44.1, encoded by 1051006.4.236_12.peg.
- ATP [cytoplasm] + Cu2+ [extracellular] + H2O [cytoplasm] -> ADP [cytoplasm] + Cu2+ [cytoplasm] + H+ [cytoplasm] + phosphate [cytoplasm]. Copper transport via ABC system (EC 3.6.3.4), encoded by HMPREF1162_RS03820 or HMPREF1162_RS04780 or HMPREF1162_RS05885.
- ATP [cytoplasm] + Cu2+ [cytoplasm] + H2O [cytoplasm] -> ADP [cytoplasm] + Cu2+ [extracellular] + H+ [cytoplasm] + phosphate [cytoplasm]. Copper export via ATPase (EC 3.6.3, 3.6.3.4), encoded by HMPREF1162_RS04780 or HMPREF1162_RS05885 or HMPREF1162_RS03820.
- H+ [extracellular] + Hesperetin 3-O-Glucuronide (Aglycone Of Hesperidin) [extracellular] -> H+ [cytoplasm] + Hesperetin 3-O-Glucuronide (Aglycone Of Hesperidin) [cytoplasm]. Glucuronate transport in via proton symport Hesperetin 3-O-Glucuronide (Aglycone Of Hesperidin), no gene assigned.
- Hesperetin 3-O-Glucuronide (Aglycone Of Hesperidin) [cytoplasm] -> Hesperetin 3-O-Glucuronide (Aglycone Of Hesperidin) [extracellular]. beta-glucuronidase reaction product export Hesperetin 3-O-Glucuronide (Aglycone Of Hesperidin), no gene assigned.
- H+ [extracellular] + Hesperetin 7-O-Glucuronide (Aglycone Of Hesperidin) [extracellular] -> H+ [cytoplasm] + Hesperetin 7-O-Glucuronide (Aglycone Of Hesperidin) [cytoplasm]. Glucuronate transport in via proton symport Hesperetin 7-O-Glucuronide (Aglycone Of Hesperidin), no gene assigned.
- Hesperetin 7-O-Glucuronide (Aglycone Of Hesperidin) [cytoplasm] -> Hesperetin 7-O-Glucuronide (Aglycone Of Hesperidin) [extracellular]. beta-glucuronidase reaction product export Hesperetin 7-O-Glucuronide (Aglycone Of Hesperidin), no gene assigned.
- ATP [cytoplasm] + H2O [cytoplasm] + magnesium [extracellular] -> ADP [cytoplasm] + H+ [cytoplasm] + magnesium [cytoplasm] + phosphate [cytoplasm]. magnesium transport via ABC system (EC 3.6.3.2), no gene assigned.
- magnesium [cytoplasm] <-> magnesium [extracellular]. magnesium transport in/out via permease (no H+), encoded by HMPREF1162_RS07435.
- ATP [cytoplasm] + H2O [cytoplasm] + D-ribose [cytoplasm] -> ADP [cytoplasm] + H+ [cytoplasm] + phosphate [cytoplasm] + D-ribose [extracellular]. D-ribose transport out via ABC system, encoded by unknown gene and HMPREF1162_RS08005 and unknown genes.
- ATP [cytoplasm] + H2O [cytoplasm] + D-ribose [extracellular] -> ADP [cytoplasm] + H+ [cytoplasm] + phosphate [cytoplasm] + D-ribose [cytoplasm]. D-ribose transport via ABC system (EC 3.6.3.17), encoded by unknown genes and HMPREF1162_RS08005.
- H+ [extracellular] + N-(2-Methyl-3-Chloro-5-Hydroxyphenyl)-Anthranilic Acid [extracellular] -> H+ [cytoplasm] + N-(2-Methyl-3-Chloro-5-Hydroxyphenyl)-Anthranilic Acid [cytoplasm]. Glucuronate transport in via proton symport N-(2-Methyl-3-Chloro-5-Hydroxyphenyl)-Anthranilic Acid, no gene assigned.
- N-(2-Methyl-3-Chloro-5-Hydroxyphenyl)-Anthranilic Acid [cytoplasm] -> N-(2-Methyl-3-Chloro-5-Hydroxyphenyl)-Anthranilic Acid [extracellular]. beta-glucuronidase reaction product export N-(2-Methyl-3-Chloro-5-Hydroxyphenyl)-Anthranilic Acid, no gene assigned.